EMBL GEMs Halodesulfovibrio marinisediminis DSM 17456: Glutamate metabolism
Organism: Halodesulfovibrio marinisediminis DSM 17456
6 reactions and 12 genes.
The model file names no subsystems; reactions are grouped by the subsystem or pathway that their identifiers have in BiGG, VMH, KEGG or MetaCyc, so a group may be only a fragment of its pathway.

1. Glutamine synthetase, EC 6.3.1.2
   ATP + L-Glutamate + Ammonium => ADP + L-Glutamine + H+ + Phosphate  (cytosol)
   Genes: WP_074215970.1 or WP_074215971.1

2. Glutamate synthase  NADH2, EC 1.4.1.14
   2-Oxoglutarate + L-Glutamine + H+ + Nicotinamide adenine dinucleotide - reduced => 2 L-Glutamate + Nicotinamide adenine dinucleotide  (cytosol)
   Genes: WP_074217200.1 and WP_074217201.1 and WP_074217202.1 and WP_074217203.1 and WP_074217204.1

3. Glutamate Decarboxylase, EC 4.1.1.15
   L-Glutamate + H+ => 4-Aminobutanoate + CO2  (cytosol)
   Genes: WP_074216138.1 or WP_074217355.1

4. Glutamate dehydrogenase  NAD, EC 1.4.1.4
   L-Glutamate + H2O + Nicotinamide adenine dinucleotide => 2-Oxoglutarate + H+ + Nicotinamide adenine dinucleotide - reduced + Ammonium  (cytosol)
   Genes: WP_074215834.1

5. Glutamate dehydrogenase (NADP), EC 1.4.1.4
   L-Glutamate + H2O + Nicotinamide adenine dinucleotide phosphate <=> 2-Oxoglutarate + H+ + Nicotinamide adenine dinucleotide phosphate - reduced + Ammonium  (cytosol)
   Genes: WP_074215834.1

6. Glutamate synthase (NADPH), EC 1.4.1.13
   2-Oxoglutarate + L-Glutamine + H+ + Nicotinamide adenine dinucleotide phosphate - reduced => 2 L-Glutamate + Nicotinamide adenine dinucleotide phosphate  (cytosol)
   Genes: (WP_074217204.1 and WP_074217508.1) or (WP_074217204.1 and WP_074217847.1)